Organism: Celerinatantimonas diazotrophica. Proteins placed by automatic annotation (unreviewed entries).

Member: 4-hydroxybenzoate polyprenyltransferase (EC 2.5.1.39). Genes: ubiA (EV690_3359, A0A4V2PNE7)
  all-trans-octaprenyl diphosphate + 4-hydroxybenzoate = 4-hydroxy-3-(all-trans-octaprenyl)benzoate + diphosphate [RHEA:27782]
Member: 2-methoxy-6-polyprenyl-1,4-benzoquinol methylase (EC 2.1.1.201); demethylmenaquinone methyltransferase (EC 2.1.1.163). Genes: ubiE (EV690_0250, A0A4R1KFF6)
  a 2-methoxy-6-(all-trans-polyprenyl)benzene-1,4-diol + S-adenosyl-L-methionine = a 5-methoxy-2-methyl-3-(all-trans-polyprenyl)benzene-1,4-diol + S-adenosyl-L-homocysteine + H(+) [RHEA:28286]
  a 2-demethylmenaquinol + S-adenosyl-L-methionine = a menaquinol + S-adenosyl-L-homocysteine + H(+) [RHEA:42640]
Member: 4-hydroxy-3-polyprenylbenzoate decarboxylase (EC 4.1.1.98). Genes: ubiD (EV690_0226, A0A4R1KGR9)
  a 4-hydroxy-3-(all-trans-polyprenyl)benzoate + H(+) = a 2-(all-trans-polyprenyl)phenol + CO2 [RHEA:41680]
Member: 3-demethylubiquinol 3-O-methyltransferase (EC 2.1.1.64); 2-polyprenyl-6-hydroxyphenol methylase (EC 2.1.1.222). Genes: ubiG (EV690_2249, A0A4V2PPS7)
  a 3-demethylubiquinol + S-adenosyl-L-methionine = a ubiquinol + S-adenosyl-L-homocysteine + H(+) [RHEA:44380]
  a 3-(all-trans-polyprenyl)benzene-1,2-diol + S-adenosyl-L-methionine = a 2-methoxy-6-(all-trans-polyprenyl)phenol + S-adenosyl-L-homocysteine + H(+) [RHEA:31411]
Other members. Genes: ubiK (EV690_3293, A0A4R1J8M0), EV690_3159 (A0A4R1J8S9), EV690_3158 (A0A4R1J9B7), ubiV (EV690_2098, A0A4R1JLQ3), ubiT (EV690_2096, A0A4R1JLS8), ubiU (EV690_2097, A0A4R1JLW5), EV690_0770 (A0A4R1K4H8), ubiB (EV690_0248, A0A4R1KFE1), ubiJ (EV690_0249, A0A4R1KH15)

Pathway: ubiquinone biosynthesis (cofactor biosynthesis) in Celerinatantimonas diazotrophica.
